CRISPR-Cas system in Haloglomus halophilum ZY41

Genome GCF_024298885.1 (Euryarchaeota); 2 of 46 orthologous groups present.

- Cas4, CRISPR/Cas system-associated exonuclease Cas4, RecB family (COG1468): NL114_RS15775 (WP_254821875.1, 224 aa)
- Csa3, CRISPR-associated protein Csa3, CARF domain (COG3415): NL114_RS06255 (WP_254823934.1, 132 aa)
Not found in this genome: Cas3 (COG1203), Csm5 (COG1332), Cmr4 (COG1336), Csm3 (COG1337), Cas2 (COG1343), Cas10 (COG1353), Cmr1 (COG1367), Csm2 (COG1421), Csx1 (COG1517), Cas1 (COG1518), Csm4 (COG1567), Cas6 (COG1583), Cmr6 (COG1604), Cas5 (COG1688), Cmr3 (COG1769), Cas7 (COG1857), Cas3 (COG2254), Cmr5 (COG3337), Cas9 (COG3513), Cas7 (COG3649), Csm6 (COG4006), Cas4 (COG4343), Cas6a (COG5551), Cas10d (COG5930), Cas12a (COG5931), Cas3f (COG5932), Cas5f (COG5933), Cas6e (COG5934), Cas6f (COG5935), Cas7f (COG5936), Cas8a4 (COG5937), Cas8b1 (COG5938), Cas8b2 (COG5939), Cas8b3 (COG5940), Cas8c (COG5941), Cas8e (COG5942), Cas8f (COG5943), Cas8g1 (COG5944), Csb1gr7 (COG5945), Csb5gr5 (COG5946), Csc1gr5 (COG5947), Csc2gr7 (COG5948), Cse2gr11 (COG5949), Csx10gr5 (COG5950)
